Menaquinone biosynthesis in Rubrobacter xylanophilus

Class: Quinol/quinone metabolism. Proteins placed by automatic annotation (unreviewed entries).

Sub-pathway: menaquinol from 1,4-dihydroxy-2-naphthoate
Step 1 of 2: 1,4-dihydroxy-2-naphthoate polyprenyltransferase (EC 2.5.1.74). Genes: menA (RxyAA322_12170, A0A510HLA2)
  an all-trans-polyprenyl diphosphate + 1,4-dihydroxy-2-naphthoate + H(+) = a 2-demethylmenaquinol + CO2 + diphosphate [RHEA:26478]
Step 2 of 2: demethylmenaquinone methyltransferase (EC 2.1.1.163). Genes: menG (RxyAA322_12230, A0A510HHD7)
  a 2-demethylmenaquinol + S-adenosyl-L-methionine = a menaquinol + S-adenosyl-L-homocysteine + H(+) [RHEA:42640]

Not placed at a step:
Member: isochorismate synthase (EC 5.4.4.2). Genes: menF (RxyAA322_20440, A0A510HJK9)
  chorismate = isochorismate [RHEA:18985]
Member: 2-succinyl-5-enolpyruvyl-6-hydroxy-3-cyclohexene-1-carboxylic-acid synthase (EC 2.2.1.9). Genes: menD (RxyAA322_20430, A0A510HJK4)
  isochorismate + 2-oxoglutarate + H(+) = 5-enolpyruvoyl-6-hydroxy-2-succinyl-cyclohex-3-ene-1-carboxylate + CO2 [RHEA:25593]
Member: 2-succinyl-6-hydroxy-2,4-cyclohexadiene-1-carboxylate synthase (EC 4.2.99.20). Genes: menH (RxyAA322_20410, A0A510HNM5)
  5-enolpyruvoyl-6-hydroxy-2-succinyl-cyclohex-3-ene-1-carboxylate = (1R,6R)-6-hydroxy-2-succinyl-cyclohexa-2,4-diene-1-carboxylate + pyruvate [RHEA:25597]
Member: 1,4-dihydroxy-2-naphthoyl-CoA synthase (EC 4.1.3.36). Genes: menB (RxyAA322_20400, A0A510HJJ5)
  2-succinylbenzoyl-CoA + H(+) = 1,4-dihydroxy-2-naphthoyl-CoA + H2O [RHEA:26562]
